Oxidative phosphorylation in Elaphomyces granulatus

Class: Energy metabolism. Proteins placed by automatic annotation (unreviewed entries).

Other members. Genes: Egran_05196 (A0A232LS93), Egran_02786 (A0A232LZ58), Egran_02471 (A0A232M0E6)
